One subsystem of Gut microbiome atlas model msp_1822, a genome-scale metabolic model of unclassified Selenomonas (metagenomic species pangenome msp_1822): 8 reactions.
The model file names no subsystems; reactions are grouped by the subsystem or pathway that their identifiers have in BiGG, VMH, KEGG or MetaCyc, so a group may be only a fragment of its pathway.

- ATP + Ala-Ala + UDP-N-acetylmuramoyl-L-alanyl-D-glutamyl-L-lysine -> ADP + Phosphate + H+ + UDP-N-acetylmuramoyl-L-alanyl-D-glutamyl-L-lysyl-D-alanyl-D-alanine in the cytosol. UDP-N-acetylmuramoyl-L-alanyl-D-glutamyl-L-lysine:alanyl-D-alanine (EC 6.3.2.10), no gene assigned.
- ATP + Ala-Ala + UDP-N-acetylmuramoyl-L-alanyl-gamma-D-glutamyl-L-lysine -> ADP + Phosphate + H+ + UDPMurAc(oyl-L-Ala-D-gamma-Glu-L-Lys-D-Ala-D-Ala) in the cytosol. UDP-N-acetylmuramoyl-L-alanyl-D-glutamyl-L-lysine:alanyl-D-alanine (EC 6.3.2.10), no gene assigned.
- Undecaprenylphosphate + UDPMurAc(oyl-L-Ala-D-gamma-Glu-L-Lys-D-Ala-D-Ala) <-> UMP + MurAc(oyl-L-Ala-D-gamma-Glu-L-Lys-D-Ala-D-Ala)-diphospho- undecaprenol in the cytosol. UDPMurAc(oyl-L-Ala-D-gamma-Glu-L-Lys-D-Ala-D-Ala):undecaprenyl- (EC 2.7.8.13), no gene assigned.
- Undecaprenylphosphate + UDP-N-acetylmuramoyl-L-alanyl-D-glutamyl-6-carboxy-L-lysyl-D-alanyl- D-alanine <-> UMP + Undecaprenyl-diphospho-N-acetylmuramoyl-L-alanyl-D-glutamyl-meso-2-6-diaminopimeloyl-D-alanyl-D-alanine in the cytosol. UDPMurAc(oyl-L-Ala-D-gamma-Glu-L-Lys-D-Ala-D-Ala):undecaprenyl- (EC 2.7.8.13), no gene assigned.
- UDP-N-acetylglucosamine + Undecaprenyl-diphospho-N-acetylmuramoyl-L-alanyl-D-glutamyl-meso-2-6-diaminopimeloyl-D-alanyl-D-alanine <-> UDP + Undecaprenyl-diphospho-N-acetylmuramoyl--N-acetylglucosamine-L-ala-D-glu-meso-2-6-diaminopimeloyl-D-ala-D-ala in the cytosol. UDP-N-acetylglucosamine-N-acetylmuramyl-(pentapeptide)pyrophosphoryl-undecaprenol N-acetylglucosamine transferase (EC 2.4.1.227), no gene assigned.
- UDP-N-acetylglucosamine + MurAc(oyl-L-Ala-D-gamma-Glu-L-Lys-D-Ala-D-Ala)-diphospho- undecaprenol <-> UDP + Undecaprenyl-diphospho-N-acetylmuramoyl-(N-acetylglucosamine)-L-alanyl-gamma-D-glutamyl-L-lysyl-D-alanyl-D-alanine in the cytosol. UDP-N-acetylglucosamine-N-acetylmuramyl-(pentapeptide)pyrophosphoryl-undecaprenol N-acetylglucosamine transferase (EC 2.4.1.227), no gene assigned.
- ATP + NH3 + Undecaprenyl-diphospho-N-acetylmuramoyl-(N-acetylglucosamine)-L-alanyl-gamma-D-glutamyl-L-lysyl-D-alanyl-D-alanine -> ADP + Phosphate + H+ + Undecaprenyl-diphospho-N-acetylmuramoyl-(N-acetylglucosamine)-L-alanyl-D-isoglutaminyl-L-lysyl-D-alanyl-D-alanine in the cytosol. Undecaprenyl-diphospho-N-acetylmuramoyl-(N-acetylglucosamine)- (EC 6.3.1.2), no gene assigned.
- H2O + Bactoprenyl diphosphate -> Phosphate + H+ + Undecaprenylphosphate in the cytosol. Undecaprenyl-diphosphate phosphohydrolase (EC 3.6.1.27), no gene assigned.

Subsystem: Peptidoglycan biosynthesis